EMBL GEMs Dechloromonas denitrificans ATCC BAA 841: Sulfur metabolism
Organism: Dechloromonas denitrificans ATCC BAA 841
4 reactions and 4 genes.
The model file names no subsystems; reactions are grouped by the subsystem or pathway that their identifiers have in BiGG, VMH, KEGG or MetaCyc, so a group may be only a fragment of its pathway.

1. Aminoacetaldehyde oxidation
   Aminoacetaldehyde + H2O + Nicotinamide adenine dinucleotide -> Glycine + 2 H+ + Nicotinamide adenine dinucleotide - reduced  (cytosol)
   Genes: WP_066882672.1

2. Adenosine 5'-phosphosulfate reductase;, EC 1.8.4.10
   Adenosine 5'-phosphosulfate + Reduced thioredoxin -> AMP + 2 H+ + Sulfite + Oxidized thioredoxin  (cytosol)
   Genes: WP_066880207.1

3. Sulfite reductase (NADPH2), EC 1.8.1.2
   5 H+ + 3 Nicotinamide adenine dinucleotide phosphate - reduced + Sulfite -> 3 H2O + Hydrogen sulfide + 3 Nicotinamide adenine dinucleotide phosphate  (cytosol)
   Genes: WP_066880203.1 and WP_066883007.1

4. Thiosulfate Reductase, EC 2.8.1.3
   2 Reduced glutathione + Thiosulfate <-> Oxidized glutathione + Hydrogen sulfide + Sulfite  (cytosol)

Genes: WP_066882672.1, WP_066880207.1, WP_066880203.1, WP_066883007.1